Lysine biosynthesis in Fibrisoma limi BUZ 3
Subsystem of EMBL GEMs Fibrisoma limi BUZ 3, a genome-scale metabolic model of Fibrisoma limi BUZ 3. It holds 3 reactions and 2 genes.
The model file names no subsystems; reactions are grouped by the subsystem or pathway that their identifiers have in BiGG, VMH, KEGG or MetaCyc, so a group may be only a fragment of its pathway.

1. L-2,3,4,5-tetrahydrodipicolinate N2-acetyltransferase, EC 2.3.1.89
   Acetyl-CoA + H2O + 2,3,4,5-Tetrahydrodipicolinate => Coenzyme A + N-Acetyl-L-2-amino-6-oxopimelate  (cytosol)
   Genes: WP_009284538.1

2. E N-acetyl-L,L-diaminopimelate aminotransferase, EC 2.6.1.-
   L-Glutamate + N-Acetyl-L-2-amino-6-oxopimelate <=> 2-Oxoglutarate + N6-Acetyl-LL-2,6-diaminoheptanedioate  (cytosol)
   Genes: WP_009280830.1

3. N-acetyl-L,L-diaminopimelate deacetylase, EC 3.5.1.47
   H2O + N6-Acetyl-LL-2,6-diaminoheptanedioate <=> LL-2,6-Diaminoheptanedioate + Acetate  (cytosol)

Genes: WP_009280830.1, WP_009284538.1